Organism: Sphingosinithalassobacter tenebrarum zrk23, genome GCF_011057975.1 (Alphaproteobacteria); 4 of 4 orthologous groups of one pathway present.

- SerA, Phosphoglycerate dehydrogenase (COG0111; EC 1.1.1.95): G5C33_RS00625 (WP_165325441.1, 525 aa), G5C33_RS02505 (WP_165325768.1, 331 aa), G5C33_RS13240 (WP_165327649.1, 311 aa)
- SerC, Phosphoserine aminotransferase (COG1932; EC 2.6.1.52): G5C33_RS00630 (WP_165325442.1, 385 aa)
- SerB, Phosphoserine phosphatase (COG0560; EC 3.1.3.3): G5C33_RS03220 (WP_165325894.1, 224 aa), G5C33_RS15215 (WP_165327926.1, 293 aa)
- GlyA, Glycine/serine hydroxymethyltransferase (COG0112; EC 2.1.2.1): G5C33_RS03450 (WP_165325931.1, 435 aa)

Pathway or system: Serine biosynthesis.
